Terpenoid backbone biosynthesis in Aeromonas bestiarum
Subsystem of Aeromonas_bestiarum_S25_bc25__testmultiplegenomes_RAST_fbamodel_SEED_model (TheMEMOLab/SalmonMicrobialGenomeAtlas_SMGA), a genome-scale metabolic model of Aeromonas bestiarum. It holds 10 reactions and 7 genes.
The model file names no subsystems; reactions are grouped by the subsystem or pathway that their identifiers have in BiGG, VMH, KEGG or MetaCyc, so a group may be only a fragment of its pathway.

- NADP + 2-C-methyl-D-erythritol4-phosphate <=> NADPH + H+ + 1-deoxy-D-xylulose5-phosphate in the cytosol_0. 1-Deoxy-D-xylulose-5-phosphate isomeroreductase (EC 1.1.1.267), encoded by Aeromonas_bestiarum_S25_bc25__testmultiplegenomes.RAST.CDS.3649.
- NADH + H+ + 1-Hydroxy-2-methyl-2-butenyl 4-diphosphate => H2O + NAD + DMAPP in the cytosol_0. 1-hydroxy-2-methyl-2-(E)-butenyl 4-diphosphate reductase (dmpp) (EC 1.17.1.2), encoded by Aeromonas_bestiarum_S25_bc25__testmultiplegenomes.RAST.CDS.834.
- Isopentenyldiphosphate + DMAPP => PPi + Geranyldiphosphate + H+ in the cytosol_0. Dimethylallyl-diphosphate:isopentenyl-diphosphate (EC 2.5.1.1), encoded by unknown gene.
- Isopentenyldiphosphate + Geranyldiphosphate => PPi + H+ + Farnesyldiphosphate in the cytosol_0. Geranyl-diphosphate:isopentenyl-diphosphate geranyltrans-transferase (EC 2.5.1.10), encoded by Aeromonas_bestiarum_S25_bc25__testmultiplegenomes.RAST.CDS.1165.
- 5 Isopentenyldiphosphate + Farnesyldiphosphate => 5 PPi + 5 H+ + Farnesylfarnesylgeraniol in the cytosol_0. 2E 6E farnesyl diphosphate isopentenyl diphosphate farnesyltranstransferase adding 5 isopentenyl units (EC 2.5.1.90), encoded by Aeromonas_bestiarum_S25_bc25__testmultiplegenomes.RAST.CDS.1087.
- CTP + 2-C-methyl-D-erythritol4-phosphate => PPi + 4--cytidine5-diphospho-2-C-methyl-D-erythritol in the cytosol_0. CTP: 2-C-Methyl-D-erythritol 4-phosphate cytidylyltransferase (EC 2.7.7.60), encoded by Aeromonas_bestiarum_S25_bc25__testmultiplegenomes.RAST.CDS.984.
- ATP + 4--cytidine5-diphospho-2-C-methyl-D-erythritol => ADP + H+ + 2-phospho-4--cytidine5-diphospho-2-C-methyl-D-erythritol in the cytosol_0. ATP 4 Cytidine 5 diphospho 2 C methyl D erythritol 2 phosphotransferase (EC 2.7.1.148), encoded by Aeromonas_bestiarum_S25_bc25__testmultiplegenomes.RAST.CDS.1351.
- 2-phospho-4--cytidine5-diphospho-2-C-methyl-D-erythritol <=> CMP + 2-C-methyl-D-erythritol2-4-cyclodiphosphate in the cytosol_0. 2 Phospho 4 cytidine 5 diphospho 2 C methyl D erythritol CMP lyase cyclizing (EC 4.6.1.12), encoded by Aeromonas_bestiarum_S25_bc25__testmultiplegenomes.RAST.CDS.985.
- NADPH + H+ + 1-Hydroxy-2-methyl-2-butenyl 4-diphosphate => H2O + NADP + Isopentenyldiphosphate in the cytosol_0. isopentenyl-diphosphate:NAD(P)+ oxidoreductase (EC 1.17.1.2), encoded by Aeromonas_bestiarum_S25_bc25__testmultiplegenomes.RAST.CDS.834.
- 7 Isopentenyldiphosphate + trans,trans,cis-Geranylgeranyl diphosphate => 7 H+ + 7 PPi + Bactoprenyl diphosphate in the cytosol_0. 2E 6E farnesyl diphosphate isopentenyl diphosphate cistransferase adding 8 isopentenyl units (EC 2.5.1.31), encoded by unknown gene.

Genes: Aeromonas_bestiarum_S25_bc25__testmultiplegenomes.RAST.CDS.3649, Aeromonas_bestiarum_S25_bc25__testmultiplegenomes.RAST.CDS.985, Aeromonas_bestiarum_S25_bc25__testmultiplegenomes.RAST.CDS.1351, Aeromonas_bestiarum_S25_bc25__testmultiplegenomes.RAST.CDS.834, Aeromonas_bestiarum_S25_bc25__testmultiplegenomes.RAST.CDS.984, Aeromonas_bestiarum_S25_bc25__testmultiplegenomes.RAST.CDS.1165, Aeromonas_bestiarum_S25_bc25__testmultiplegenomes.RAST.CDS.1087